Pathway: Vancomycin resistance - Leptospira gorisiae
KEGG pathway lgor01502
Organism: Leptospira gorisiae (Prokaryotes > Bacteria > Spirochaetota > Leptospira)
Projected from a reference pathway through KEGG orthologs, so not all of it need apply to this organism.
Only part of this genome's gene assignments is listed here.
Class: Human Diseases > Drug resistance: antimicrobial

Vancomycin (VCM) is a glycopeptide antibiotic agent that inhibits the synthesis of peptidolgycan in the production of bacterial cell walls. It is active in most Gram-positive bacteria and acts by binding to the D-Ala-D-Ala C-terminus of pentapeptide, thus blocking the addition of subunits to the peptidoglycan backbone. The resistance to VCM was first described among enterococci in the late 1980s in Europe. Subsequently, vancomycin-resistant enteococci (VRE) have been observed in many countries. The genes encoding resistance are carried on plasmids that can tranfer themselves from cell to cell and on tranponsons that can jump from plamids to the chromosome. Up to now, at least six resistance operon types are characterized, namely VanA, VanB, VanC, VanD, VanE and VanG. The VanA and VanB operons are detected on plasmids or in the chromosome, whereas the rest are found in the chromosome. In addition, Streptomyces, which is non-pathogenic, non-glycopeptide-producing actinomycete, also shows high-level resistance to VCM. In Streptomyces, novel genes (vanK and vanJ) are characterized with no counterparts found in the resistance clusters of pathogenic bacteria. The expression of vancomycin resistance pathway is induced by the VanS-VanR two component system, and D-Ala-D-Lac or D-Ala-D-Ser dipsipeptides are formed in place of D-Ala-D-Ala dipeptide. Thus, VCM cannot bind to pentadepsipeptide[D-Lac] or pentadepsipeptide[D-Ser]. The D-Ala-D-Lac variation shows high levels of resistance to VCM, especially in VanA type, wheras the D-Ala-D-Ser variation shows low levels of resistance. The modified pepidoglycan can interact with cross-linking enzymes (PBPs), thus cell wall is successfully formed.

## Genes
mraY (AB3N59_04645): phospho-N-acetylmuramoyl-pentapeptide-transferase [K01000; EC 2.7.8.13]
alr (AB3N59_18390): alanine racemase [K01775; EC 5.1.1.1]
AB3N59_08490: D-alanine--D-alanine ligase [K01921; EC 6.3.2.4]
murF (AB3N59_13900): UDP-N-acetylmuramoyl-tripeptide--D-alanyl-D-alanine ligase [K01929; EC 6.3.2.10]
